Organism: [Haemophilus] ducreyi 35000HP. Proteins placed by automatic annotation (unreviewed entries).

Sub-pathway: phosphatidylglycerol from CDP-diacylglycerol
Step 2 of 2: phosphatidylglycerophosphatase (EC 3.1.3.27). Genes: pgpA (HD_0437, Q7VNQ0)
  a 1,2-diacyl-sn-glycero-3-phospho-(1'-sn-glycero-3'-phosphate) + H2O = a 1,2-diacyl-sn-glycero-3-phospho-(1'-sn-glycerol) + phosphate [RHEA:33751]

Pathway: phosphatidylglycerol biosynthesis (phospholipid metabolism) in [Haemophilus] ducreyi 35000HP.
